Thiamine metabolism - Cytobacillus firmus
KEGG pathway cfir00730
Organism: Cytobacillus firmus (Prokaryotes > Bacteria > Bacilli > Cytobacillus)
Genes are placed on KEGG's reference pathway by orthology. The organism may not use every step.
Class: Metabolism > Metabolism of cofactors and vitamins

[Thiamine salvage pathway, HMP/HET => TMP (module M00899, complete in this genome)]
Step 1: 5-(2-Hydroxyethyl)-4-methylthiazole => 4-Methyl-5-(2-phosphooxyethyl)thiazole. ATP + 5-(2-Hydroxyethyl)-4-methylthiazole <=> ADP + 4-Methyl-5-(2-phosphooxyethyl)thiazole (R04448, EC 2.7.1.50). Catalysed by hydroxyethylthiazole kinase: thiM (NAF01_12055).
Step 2: New starting compound: 4-Amino-5-hydroxymethyl-2-methylpyrimidine => 4-Amino-2-methyl-5-(phosphooxymethyl)pyrimidine. ATP + 4-Amino-5-hydroxymethyl-2-methylpyrimidine <=> ADP + 4-Amino-2-methyl-5-(phosphooxymethyl)pyrimidine (R03471, EC 2.7.1.49). Catalysed by hydroxymethylpyrimidine/phosphomethylpyrimidine kinase: thiD (NAF01_12050).
Step 3: 4-Amino-2-methyl-5-(phosphooxymethyl)pyrimidine => 4-Amino-5-hydroxymethyl-2-methylpyrimidine diphosphate. ATP + 4-Amino-2-methyl-5-(phosphooxymethyl)pyrimidine <=> ADP + 4-Amino-5-hydroxymethyl-2-methylpyrimidine diphosphate (R04509, EC 2.7.4.7). Catalysed by hydroxymethylpyrimidine/phosphomethylpyrimidine kinase: thiD.
Step 4: 4-Amino-5-hydroxymethyl-2-methylpyrimidine diphosphate + 4-Methyl-5-(2-phosphooxyethyl)thiazole => Thiamin monophosphate. 4-Amino-5-hydroxymethyl-2-methylpyrimidine diphosphate + 4-Methyl-5-(2-phosphooxyethyl)thiazole <=> Diphosphate + Thiamin monophosphate (R03223, EC 2.5.1.3). Catalysed by thiamine-phosphate pyrophosphorylase: thiE (NAF01_12045).

[Thiamine biosynthesis, prokaryotes, AIR (+ DXP/glycine) => TMP/TPP (module M00895, partly present)]
Step 1: Sulfur-carrier protein => Adenylyl-[sulfur-carrier protein]. Sulfur-carrier protein + ATP <=> Adenylyl-[sulfur-carrier protein] + Diphosphate (R07459, EC 2.7.7.73). Catalysed by sulfur carrier protein ThiS adenylyltransferase: NAF01_02720, NAF01_24175.
Step 2: Adenylyl-[sulfur-carrier protein] => Thiocarboxy-[sulfur-carrier protein]. [Enzyme]-S-sulfanylcysteine + Adenylyl-[sulfur-carrier protein] + Reduced acceptor <=> AMP + Thiocarboxy-[sulfur-carrier protein] + [Enzyme]-cysteine + Acceptor (R07461, EC 2.8.1.4). Catalysed by tRNA uracil 4-sulfurtransferase: thiI (NAF01_20135).
Step 3: New starting compound: Glycine => Iminoglycine. Glycine + Oxygen <=> Iminoglycine + Hydrogen peroxide (R07463, EC 1.4.3.19). Catalysed by glycine oxidase: thiO (NAF01_02705).
Step 4: 1-Deoxy-D-xylulose 5-phosphate + Iminoglycine + Thiocarboxy-[sulfur-carrier protein] => 2-[(2R,5Z)-2-Carboxy-4-methylthiazol-5(2H)-ylidene]ethyl phosphate. 1-Deoxy-D-xylulose 5-phosphate + Iminoglycine + Thiocarboxy-[sulfur-carrier protein] <=> 2-[(2R,5Z)-2-Carboxy-4-methylthiazol-5(2H)-ylidene]ethyl phosphate + Sulfur-carrier protein + 2 H2O (R10247, EC 2.8.1.10). Catalysed by thiazole synthase: NAF01_02715.
Step 5: 2-[(2R,5Z)-2-Carboxy-4-methylthiazol-5(2H)-ylidene]ethyl phosphate <=> 2-(2-Carboxy-4-methylthiazol-5-yl)ethyl phosphate (R09977, EC 5.3.99.10). Catalysed by thiazole tautomerase (transcriptional regulator TenI): tenI (NAF01_02700).
Step 6: New starting compound: Aminoimidazole ribotide => 4-Amino-2-methyl-5-(phosphooxymethyl)pyrimidine. Aminoimidazole ribotide + S-Adenosyl-L-methionine <=> 4-Amino-2-methyl-5-(phosphooxymethyl)pyrimidine + 5'-Deoxyadenosine + L-Methionine + Formate + CO (R03472, EC 4.1.99.17). Catalysed by phosphomethylpyrimidine synthase: thiC (NAF01_02695).
Step 7: 4-Amino-2-methyl-5-(phosphooxymethyl)pyrimidine => 4-Amino-5-hydroxymethyl-2-methylpyrimidine diphosphate. Reaction R04509 (thiD), as in step 3 of module M00899.
Step 8: 4-Amino-5-hydroxymethyl-2-methylpyrimidine diphosphate + 2-(2-Carboxy-4-methylthiazol-5-yl)ethyl phosphate => Thiamin monophosphate. 4-Amino-5-hydroxymethyl-2-methylpyrimidine diphosphate + 2-(2-Carboxy-4-methylthiazol-5-yl)ethyl phosphate <=> Thiamin monophosphate + Diphosphate + CO2 (R10712, EC 2.5.1.3). Catalysed by thiamine-phosphate pyrophosphorylase: thiE.
Step 9: Thiamin monophosphate => Thiamin diphosphate. Reaction R00617. No gene is listed for this step.

[Further reactions]
* Thiamin monophosphate => Thiamine. Thiamin monophosphate + H2O <=> Thiamine + Orthophosphate (R02135, EC 3.1.3.1, 3.1.3.100). Catalysed by alkaline phosphatase: NAF01_18345, NAF01_21810; ribosome biogenesis GTPase / thiamine phosphate phosphatase: rsgA (NAF01_08950), rsgA (NAF01_16875).
* Thiamine => Thiamin diphosphate. ATP + Thiamine <=> AMP + Thiamin diphosphate (R00619, EC 2.7.6.2). Catalysed by thiamine pyrophosphokinase: NAF01_08960.
* Thiamin diphosphate => Thiamin monophosphate. Thiamin diphosphate + H2O <=> Thiamin monophosphate + Orthophosphate (R00615, EC 3.6.1.-). Catalysed by ribosome biogenesis GTPase / thiamine phosphate phosphatase: rsgA.
* Thiamin diphosphate => Thiamin triphosphate. Thiamin diphosphate + ADP <=> Thiamin triphosphate + AMP (R11319, EC 2.7.4.3). Catalysed by adenylate kinase: NAF01_00805.
* Thiamine => 4-Amino-5-hydroxymethyl-2-methylpyrimidine + 5-(2-Hydroxyethyl)-4-methylthiazole. Thiamine + H2O <=> 4-Amino-5-hydroxymethyl-2-methylpyrimidine + 5-(2-Hydroxyethyl)-4-methylthiazole + H+ (R02133, EC 3.5.99.2). Catalysed by thiaminase (transcriptional activator TenA): tenA (NAF01_02265).
* 4-Amino-5-aminomethyl-2-methylpyrimidine => 4-Amino-5-hydroxymethyl-2-methylpyrimidine. 4-Amino-5-aminomethyl-2-methylpyrimidine + H2O <=> 4-Amino-5-hydroxymethyl-2-methylpyrimidine + Ammonia (R09993, EC 3.5.99.2). Catalysed by thiaminase (transcriptional activator TenA): tenA.
* D-Glyceraldehyde 3-phosphate + Pyruvate => 1-Deoxy-D-xylulose 5-phosphate. Pyruvate + D-Glyceraldehyde 3-phosphate <=> 1-Deoxy-D-xylulose 5-phosphate + CO2 (R05636, EC 2.2.1.7). Catalysed by 1-deoxy-D-xylulose-5-phosphate synthase: dxs (NAF01_18260).
* [Enzyme]-cysteine + L-Cysteine => [Enzyme]-S-sulfanylcysteine. [Enzyme]-cysteine + L-Cysteine <=> [Enzyme]-S-sulfanylcysteine + L-Alanine (R07460, EC 2.8.1.7). Catalysed by cysteine desulfurase: NAF01_13550, NAF01_19160, NAF01_19390, NAF01_20140.

[Compounds on the reference map, across all species]
NAD+; Pyridoxal phosphate; Pyruvate; Glycine; Thiamin diphosphate; L-Tyrosine; L-Cysteine; D-Glyceraldehyde 3-phosphate; Thiamine; Thiamin monophosphate; 4-Amino-5-hydroxymethyl-2-methylpyrimidine; Thiamine acetic acid; Thiamin triphosphate; Aminoimidazole ribotide; 5-(2-Hydroxyethyl)-4-methylthiazole; 4-Methyl-5-(2-phosphooxyethyl)thiazole; 4-Amino-2-methyl-5-(phosphooxymethyl)pyrimidine; 4-Amino-5-hydroxymethyl-2-methylpyrimidine diphosphate; Thiamine aldehyde; 1-Deoxy-D-xylulose 5-phosphate; Iminoglycine; Sulfur-carrier protein; [Enzyme]-cysteine; [Enzyme]-S-sulfanylcysteine; Adenylyl-[sulfur-carrier protein]; Thiocarboxy-[sulfur-carrier protein]; N-Formyl-4-amino-5-aminomethyl-2-methylpyrimidine; 2-[(2R,5Z)-2-Carboxy-4-methylthiazol-5(2H)-ylidene]ethyl phosphate; 2-(2-Carboxy-4-methylthiazol-5-yl)ethyl phosphate; 4-Amino-5-aminomethyl-2-methylpyrimidine; ADP-5-ethyl-4-methylthiazole-2-carboxylate

[Modules complete in this genome]
* Thiamine salvage pathway, HMP/HET => TMP (M00899)

[Related pathways]
* Glycolysis / Gluconeogenesis; Purine metabolism; Glycine, serine and threonine metabolism; Cysteine and methionine metabolism; Phenylalanine, tyrosine and tryptophan biosynthesis; Vitamin B6 metabolism
